One subsystem of Path2Models BMID000000141184, a genome-scale metabolic model of Hyphomicrobium sp. (strain MC1): 3 reactions and 1 gene.
The model assigns no subsystems; reactions are grouped by the KEGG pathway of their KEGG reaction, so a group may be only a fragment of its pathway. Arrows are two-way because the pipeline did not curate directions.

- D-argininium(1+) + a 2-oxocarboxylate <=> 5-guanidino-2-oxopentanoate + a D-amino acid in the intracellular. D-Arginine:2-oxoglutarate aminotransferase (EC 2.6.1.21), encoded by HYPMC_2071. KEGG R02924.
- D-ornithinium(1+) + a 2-oxocarboxylate <=> 5-amino-2-oxopentanoic acid zwitterion + a D-amino acid in the intracellular. D-Ornithine:2-oxoglutarate aminotransferase (EC 2.6.1.21), encoded by HYPMC_2071. KEGG R02459.
- NH4(+) + 5-amino-2-oxopentanoic acid zwitterion + hydrogen peroxide <=> D-ornithinium(1+) + H2O + dioxygen in the intracellular. D-Ornithine:oxygen oxidoreductase (deaminating) (EC 1.4.3.3), encoded by HYPMC_2071. KEGG R02457.

Subsystem: D-Arginine and D-ornithine metabolism